Organism: Homo sapiens
Evidence: text mining, prediction, high-throughput screens or automatic expansion of pathway diagrams; not curated as such by hand

Text-mined or predicted regulation:
Transcription factors without a cited paper, each regulates transcription of [this gene product]: CTCF, EGR1, HNF4A, TFAP2C [PAZAR, DoRothEA confidence D]; NFE2, USF2 [ENCODE-proximal]

Target: MARCHF9
Identifier: Q86YJ5
Protein name: E3 ubiquitin-protein ligase MARCHF9